Organism: TM7 phylum oral taxon 952 TM7x, genome GCA_005697395.1 (Other_Bacteria); 9 of 27 orthologous groups of one pathway present.

- GspE, Type II secretion system/type IV pilus assembly ATPase GspE/PulE/PilB (COG2804): FBF38_00415 (QCT41254.1, 586 aa), FBF38_02325 (QCT41602.1, 540 aa), FBF38_03070 (QCT41732.1, 592 aa)
- GspF, Type II secretion system/type IV pilus membrane platform protein GspF/PulF/PilC (COG1459): FBF38_00425 (QCT41256.1, 404 aa), FBF38_03075 (QCT41733.1, 408 aa)
- GspL, Type II secretion system/type IV pilus alignment protein GspL/PulL/PilM (COG4972): FBF38_00395 (QCT41250.1, 348 aa), FBF38_03080 (QCT41734.1, 350 aa)
- GspM, Type II secretion system/type IV pilus alignment protein GspM/PulM/PilN (COG3166): FBF38_00400 (QCT41251.1, 245 aa), FBF38_03085 (QCT41735.1, 189 aa)
- GspO, Type II secretion system/type IV prepilin peptidase GspO/PulO/PilD (COG1989): FBF38_00435 (QCT41258.1, 293 aa)
- GspO, Type II secretion system/type IV prepilin peptidase GspO/PulO/PilD (COG2165): FBF38_00430 (QCT41257.1, 159 aa), FBF38_00440 (QCT41259.1, 264 aa), FBF38_02945 (QCT41710.1, 161 aa), FBF38_02965 (QCT41714.1, 155 aa), FBF38_03120 (QCT41742.1, 130 aa)
- PulJ, Type II secretion system protein PulJ/XcpW (COG4795): FBF38_00450 (QCT41261.1, 232 aa), FBF38_02960 (QCT41713.1, 151 aa)
- PilE, Type IV pilus minor pilin/pseudopilin PilE (COG4968): FBF38_02970 (QCT41715.1, 161 aa)
- PilT, Type IV pilus retraction ATPase PilT/PilU (COG2805): FBF38_00420 (QCT41255.1, 356 aa)
Not found in this genome: EpsS (COG6003), FimT (COG4970), GspC (COG3031), GspD (COG1450), GspN (COG6001), GspS (COG6002), ComE (COG4796), PilO (COG3167), FimV (COG3170), PilA (COG4969), PilF (COG3063), PilJ (COG6004), PilV (COG4967), PilW (COG4966), PilX (COG4726), PilY1 (COG3419), PilX2 (COG6006), PilY2 (COG6005)

Pathway or system: Type II secretion/Type IV pili.
